Lysine and threonine metabolism in Glycine max

Organism: Glycine max. PlantSEED functional roles with their genes and reactions; genes were assigned by protein similarity to curated Arabidopsis enzymes.

Aspartokinase (EC 2.7.2.4)
  genes: Glyma.19G102100.1, Glyma.16G049300.1, Glyma.16G147300.1, Glyma.02G066100.1, Glyma.05G151100.1, Glyma.07G116600.1, Glyma.08G107800.1, Glyma.18G002900.1
  ATP + L-Aspartate <=> ADP + 4-Phospho-L-aspartate
Aspartate-semialdehyde dehydrogenase (EC 1.2.1.11)
  genes: Glyma.05G240700.1, Glyma.08G047800.1
  NADP + Phosphate + L-Aspartate4-semialdehyde <=> NADPH + H+ + 4-Phospho-L-aspartate
Homoserine kinase (EC 2.7.1.39)
  genes: Glyma.02G311600.1, Glyma.14G001000.1
  ATP + L-Homoserine <=> ADP + H+ + O-Phospho-L-homoserine
Threonine synthase (EC 4.2.3.1)
  genes: Glyma.15G027000.1, Glyma.17G052000.1, Glyma.13G347100.1
  H2O + O-Phospho-L-homoserine => Phosphate + L-Threonine
Homoserine dehydrogenase (EC 1.1.1.3)
  genes: Glyma.05G151100.1, Glyma.07G116600.1, Glyma.08G107800.1, Glyma.18G002900.1
  NAD + L-Homoserine <=> NADH + H+ + L-Aspartate4-semialdehyde
  NADP + L-Homoserine <=> NADPH + H+ + L-Aspartate4-semialdehyde
4-hydroxy-tetrahydrodipicolinate synthase (EC 4.3.3.7)
  genes: Glyma.03G022300.1, Glyma.18G221700.1, Glyma.09G268200.1
  Pyruvate + L-Aspartate4-semialdehyde => 2 H2O + H+ + Dihydrodipicolinate
4-hydroxy-tetrahydrodipicolinate reductase (EC 1.17.1.8)
  genes: Glyma.07G060300.1, Glyma.16G028900.1, Glyma.10G238800.1, Glyma.08G268200.1, Glyma.20G155600.1
  NADP + tetrahydrodipicolinate <=> NADPH + H+ + Dihydrodipicolinate
  NAD + tetrahydrodipicolinate <=> NADH + H+ + Dihydrodipicolinate
Diaminopimelate epimerase (EC 5.1.1.7)
  genes: Glyma.19G174300.1, Glyma.03G173400.1
  LL-2,6-Diaminopimelate <=> meso-2,6-Diaminopimelate
Diaminopimelate decarboxylase (EC 4.1.1.20)
  genes: Glyma.10G053600.1, Glyma.13G140700.1, Glyma.03G181200.1, Glyma.19G182000.1
  H+ + meso-2,6-Diaminopimelate => CO2 + L-Lysine
L,L-diaminopimelate aminotransferase (EC 2.6.1.83)
  genes: Glyma.07G185700.1, Glyma.08G063500.1, Glyma.08G180600.1
  2-Oxoglutarate + LL-2,6-Diaminopimelate => H2O + L-Glutamate + H+ + tetrahydrodipicolinate

Class: Amino acids

MetaCyc pathways covered: L-threonine biosynthesis; L-homoserine biosynthesis; L-lysine biosynthesis VI